DTDP-L-rhamnose biosynthesis in Cellulomonas algicola

Class: Carbohydrate biosynthesis. Proteins placed by automatic annotation (unreviewed entries).

Other members. Genes: rfbD (CTKZ_35160, A0A401V4X0)
